NAD metabolism in Gardnerella vaginalis 00703Bmash
Subsystem of AGORA2 Gardnerella vaginalis 00703Bmash, a genome-scale metabolic model of Gardnerella vaginalis 00703Bmash, version 2.01. It holds 9 reactions and 6 genes.
Reactions are grouped by the subsystem they have in other AGORA2 strains.

1. NAD Kinase, EC 2.7.1.23
   ATP + NAD+ → ADP + H+ + NADP+  (cytoplasm)
   Genes: NG75_RS00435
   Rhea 18632; KEGG R00104; MetaNetX MNXR101882

2. NAD kinase (dTTP), EC 2.7.1.23
   dTTP + NAD+ → dTDP + H+ + NADP+  (cytoplasm)
   Genes: NG75_RS00435
   MetaNetX MNXR94325

3. nicotinamidase, EC 3.5.1.19
   H2O + Nicotinamide → Nicotinate + Ammonium  (cytoplasm)
   Genes: NG75_RS06225
   MetaNetX MNXR83458

4. NAPRTase, EC 2.4.2.11
   H+ + Nicotinate + 5-Phospho-alpha-D-ribose 1-diphosphate → Nicotinate D-ribonucleotide + Diphosphate  (cytoplasm)
   Genes: NG75_RS01040
   MetaNetX MNXR101910

5. Nicotinate-Nucleotide Adenylyltransferase, EC 2.7.7.1, 2.7.7.18
   ATP + H+ + Nicotinate D-ribonucleotide → Deamino-NAD+ + Diphosphate  (cytoplasm)
   Genes: NG75_RS04030
   Rhea 22863; KEGG R03005; MetaNetX MNXR101978

6. NAD synthase (nh3), EC 6.3.1.5, 6.3.5.1
   ATP + Deamino-NAD+ + Ammonium → AMP + H+ + NAD+ + Diphosphate  (cytoplasm)
   Genes: NG75_RS00270
   Rhea 21191; KEGG R00189; MetaNetX MNXR101897

7. NAD Synthase (Glutamine-Hydrolysing), EC 6.3.5.1
   ATP + Deamino-NAD+ + L-glutamine + H2O → AMP + L-glutamate + H+ + NAD+ + Diphosphate  (cytoplasm)
   Genes: NG75_RS00270
   Rhea 24387; KEGG R00257; MetaNetX MNXR97678

8. Nicotinate-nucleotide dimethylbenzimidazole phosphoribosyltransferase, EC 2.4.2.21
   5,6-Dimethylbenzimidazole + Nicotinate D-ribonucleotide → N1-(5-Phospho-alpha-D-ribosyl)-5,6-dimethylbenzimidazole + H+ + Nicotinate  (cytoplasm)
   MetaNetX MNXR3837

9. NADH peroxidase
   Hydrogen peroxide + H+ + NADH → 2 H2O + NAD+  (cytoplasm)
   Genes: NG75_RS05560